Purine salvage in Candidatus Methylospira mobilis Shm1

Genome GCF_009498235.1 (Gammaproteobacteria); 3 of 5 orthologous groups present.

- XapA, Purine nucleoside phosphorylase (COG0005; EC 2.4.2.1): F6R98_RS13965 (WP_153249561.1, 250 aa), F6R98_RS17310 (WP_153250135.1, 295 aa)
  (1) a purine D-ribonucleoside + phosphate = a purine nucleobase + alpha-D-ribose 1-phosphate. (2) a purine 2'-deoxy-D-ribonucleoside + phosphate = a purine nucleobase + 2-deoxy-alpha-D-ribose 1-phosphate
- Apt, Adenine/guanine phosphoribosyltransferases (COG0503; EC 2.4.2.7): F6R98_RS17300 (WP_153250133.1, 175 aa)
  AMP + diphosphate = 5-phospho-alpha-D-ribose 1-diphosphate + adenine
- HptA, Hypoxanthine-guanine phosphoribosyltransferase (COG0634; EC 2.4.2.8): F6R98_RS13970 (WP_153249562.1, 181 aa)
  IMP + diphosphate = hypoxanthine + 5-phospho-alpha-D-ribose 1-diphosphate
Not found in this genome: DeoD (COG0813), Hpt1 (COG2236)
